Pentose and glucuronate interconversions in Vibrio sp. EJY3
Subsystem of Path2Models BMID000000140908, a genome-scale metabolic model of Vibrio sp. EJY3. It holds 14 reactions and 19 genes.
The model assigns no subsystems; reactions are grouped by the KEGG pathway of their KEGG reaction, so a group may be only a fragment of its pathway. Arrows are two-way because the pipeline did not curate directions.

reaction | equation | compartment | EC | gene rule | PMID
MNXR4653_i: D-Ribulose-5-phosphate 3-epimerase | D-xylulose 5-phosphate(2-) <-> D-ribulose 5-phosphate(2-) | intracellular | 5.1.3.1 | VEJY3_14025 or MetaCyc_GJV8_2878_MONOMER | -
MNXR35612_i: ATP:D-ribulose 5-phosphotransferase | H(+) + D-ribulose 5-phosphate(2-) + ADP <-> ATP + D-Ribulose | intracellular | 2.7.1.16, 2.7.1.47 | VEJY3_24136 | -
MNXR765_i: L-Arabinose aldose-ketose-isomerase | L-arabinopyranose <-> L-Ribulose | intracellular | 5.3.1.4 | VEJY3_24146 | -
MNXR4587_i: ATP:L-ribulose 5-phosphotransferase | H(+) + ADP + L-ribulose 5-phosphate(2-) <-> L-Ribulose + ATP | intracellular | 2.7.1.16 | VEJY3_24136 | -
MNXR35620_i: ATP:D-xylulose 5-phosphotransferase | H(+) + D-xylulose 5-phosphate(2-) + ADP <-> ATP + D-Xylulose | intracellular | 2.7.1.17 | VEJY3_21371 | -
MNXR33177_i: D-arabinitol:NAD 4-oxidoreductase | H(+) + NADH(2-) + D-Xylulose <-> D-arabinitol + NAD(+) | intracellular | 1.1.1.11 | VEJY3_21376 | -
MNXR24865_i: UDP-glucose:NAD+ 6-oxidoreductase | H2O + UDP-D-glucose(2-) + 2 NAD(+) <-> 3 H(+) + 2 NADH(2-) + UDP-alpha-D-glucuronate(3-) | intracellular | 1.1.1.22 | VEJY3_01175 or MetaCyc_GJV8_230_MONOMER or MetaCyc_GJV8_246_MONOMER | -
MNXR6834_i: 2-Dehydro-3-deoxy-D-gluconate:NAD+ 5-oxidoreductase | H(+) + NADH(2-) + 3-deoxy-D-glycero-hexo-2,5-diulosonate <-> 2-dehydro-3-deoxy-D-gluconate + NAD(+) | intracellular | 1.1.1.125, 1.1.1.127 | VEJY3_16041 | -
MNXR3617_i: D-mannonate hydro-lyase | H2O + 2-dehydro-3-deoxy-D-gluconate <-> D-mannonate | intracellular | 4.2.1.8 | - | -
MNXR37123_i: UTP:alpha-D-glucose-1-phosphate uridylyltransferase | H(+) + diphosphate(3-) + UDP-D-glucose(2-) <-> H(+) + UTP (3-) + alpha-D-glucose 1-phosphate(2-) | intracellular | 2.7.7.9 | VEJY3_01180 or VEJY3_13895 or MetaCyc_GJV8_247_MONOMER or MetaCyc_GJV8_2846_MONOMER | -
MNXR59298_i: ATP:L-xylulose 1-phosphotransferase | ATP + L-Xylulose <-> ADP + L-Xylulose 1-phosphate | intracellular | 2.7.1.5 | VEJY3_02915 | -
MNXR59283_i: L-xylulose 1-phosphate glycolaldehyde-lyase (glycerone-phosphate-forming) | H(+) + glycolaldehyde + glycerone phosphate <-> L-Xylulose 1-phosphate | intracellular | 4.1.2.19 | VEJY3_02905 | -
MNXR5727_i: 2,5-dioxopentanoate:NADP+ 5-oxidoreductase | H2O + NADP(+) + 2,5-dioxopentanoate <-> 2 H(+) + 2-oxoglutarate + NADPH | intracellular | 1.2.1.-, 1.2.1.26, 1.2.1.3 | VEJY3_07895 | -
MNXR4588_i: L-ribulose-5-phosphate 4-epimerase | D-xylulose 5-phosphate(2-) <-> L-ribulose 5-phosphate(2-) | intracellular | 5.1.3.4 | VEJY3_24141 or MetaCyc_GJV8_4890_MONOMER | -

Genes: VEJY3_14025, MetaCyc_GJV8_2878_MONOMER, VEJY3_24146, VEJY3_24136, VEJY3_21376, VEJY3_21371, VEJY3_01180, VEJY3_13895, MetaCyc_GJV8_247_MONOMER, MetaCyc_GJV8_2846_MONOMER, VEJY3_01175, MetaCyc_GJV8_230_MONOMER, MetaCyc_GJV8_246_MONOMER, VEJY3_16041, VEJY3_02915, VEJY3_02905, VEJY3_07895, VEJY3_24141, MetaCyc_GJV8_4890_MONOMER